Regulon: gene26135-v1.0-hybrid targets
Species: Fragaria vesca
Database: PlantRegMap
Method: promoter scan with the factor's binding motif, no further support

Genes with the motif in their promoter (1180):
gene28012-v1.0-hybrid gene01135-v1.0-hybrid gene29625-v1.0-hybrid gene29477-v1.0-hybrid gene31199-v1.0-hybrid gene07508-v1.0-hybrid gene11031-v1.0-hybrid gene08299-v1.0-hybrid gene20253-v1.0-hybrid gene20931-v1.0-hybrid gene27756-v1.0-hybrid gene31505-v1.0-hybrid gene23524-v1.0-hybrid gene15936-v1.0-hybrid gene28882-v1.0-hybrid gene27158-v1.0-hybrid gene18299-v1.0-hybrid gene15834-v1.0-hybrid gene01658-v1.0-hybrid gene05078-v1.0-hybrid gene00607-v1.0-hybrid gene26129-v1.0-hybrid gene02501-v1.0-hybrid gene04222-v1.0-hybrid gene06490-v1.0-hybrid
gene09564-v1.0-hybrid gene12724-v1.0-hybrid gene21679-v1.0-hybrid gene21429-v1.0-hybrid gene29704-v1.0-hybrid gene11641-v1.0-hybrid gene28895-v1.0-hybrid gene01534-v1.0-hybrid gene08223-v1.0-hybrid gene29106-v1.0-hybrid gene15956-v1.0-hybrid gene15777-v1.0-hybrid gene10780-v1.0-hybrid gene19471-v1.0-hybrid gene21802-v1.0-hybrid gene20020-v1.0-hybrid gene11405-v1.0-hybrid gene26093-v1.0-hybrid gene06926-v1.0-hybrid gene17153-v1.0-hybrid gene23431-v1.0-hybrid gene06781-v1.0-hybrid gene34916-v1.0-hybrid gene17313-v1.0-hybrid gene04940-v1.0-hybrid
gene09794-v1.0-hybrid gene15486-v1.0-hybrid gene18625-v1.0-hybrid gene05866-v1.0-hybrid gene14311-v1.0-hybrid gene08207-v1.0-hybrid gene03928-v1.0-hybrid gene08333-v1.0-hybrid gene17582-v1.0-hybrid gene32328-v1.0-hybrid gene26621-v1.0-hybrid gene12968-v1.0-hybrid gene03156-v1.0-hybrid gene01535-v1.0-hybrid gene03089-v1.0-hybrid gene14459-v1.0-hybrid gene14852-v1.0-hybrid gene22985-v1.0-hybrid gene24900-v1.0-hybrid gene00602-v1.0-hybrid gene10390-v1.0-hybrid gene11386-v1.0-hybrid gene23091-v1.0-hybrid gene14945-v1.0-hybrid gene03058-v1.0-hybrid
gene33919-v1.0-hybrid gene04949-v1.0-hybrid gene00960-v1.0-hybrid gene26466-v1.0-hybrid gene14856-v1.0-hybrid gene27508-v1.0-hybrid gene00970-v1.0-hybrid gene02203-v1.0-hybrid gene26070-v1.0-hybrid gene34681-v1.0-hybrid gene10235-v1.0-hybrid gene02580-v1.0-hybrid gene32545-v1.0-hybrid gene24842-v1.0-hybrid gene02651-v1.0-hybrid gene00889-v1.0-hybrid gene13134-v1.0-hybrid gene05925-v1.0-hybrid gene09765-v1.0-hybrid gene30507-v1.0-hybrid gene01634-v1.0-hybrid gene15591-v1.0-hybrid gene16211-v1.0-hybrid gene11089-v1.0-hybrid gene18457-v1.0-hybrid
gene23916-v1.0-hybrid gene08674-v1.0-hybrid gene30278-v1.0-hybrid gene14943-v1.0-hybrid gene23523-v1.0-hybrid gene29972-v1.0-hybrid gene00826-v1.0-hybrid gene07398-v1.0-hybrid gene34955-v1.0-hybrid gene16009-v1.0-hybrid gene02445-v1.0-hybrid gene29659-v1.0-hybrid gene29083-v1.0-hybrid gene07331-v1.0-hybrid gene12166-v1.0-hybrid gene21804-v1.0-hybrid gene12582-v1.0-hybrid gene24481-v1.0-hybrid gene19309-v1.0-hybrid gene03606-v1.0-hybrid gene12583-v1.0-hybrid gene08432-v1.0-hybrid gene19229-v1.0-hybrid gene26177-v1.0-hybrid gene26587-v1.0-hybrid
gene26783-v1.0-hybrid gene11742-v1.0-hybrid gene05303-v1.0-hybrid gene32023-v1.0-hybrid gene19679-v1.0-hybrid gene28881-v1.0-hybrid gene27547-v1.0-hybrid gene08393-v1.0-hybrid gene04560-v1.0-hybrid gene18578-v1.0-hybrid gene14271-v1.0-hybrid gene18085-v1.0-hybrid gene06662-v1.0-hybrid gene20055-v1.0-hybrid gene32603-v1.0-hybrid gene16393-v1.0-hybrid gene35017-v1.0-hybrid gene03553-v1.0-hybrid gene01349-v1.0-hybrid gene07420-v1.0-hybrid gene08172-v1.0-hybrid gene17505-v1.0-hybrid gene08907-v1.0-hybrid gene35045-v1.0-hybrid gene05733-v1.0-hybrid
gene10568-v1.0-hybrid gene30329-v1.0-hybrid gene01631-v1.0-hybrid gene03107-v1.0-hybrid gene34784-v1.0-hybrid gene21812-v1.0-hybrid gene34739-v1.0-hybrid gene17575-v1.0-hybrid gene13135-v1.0-hybrid gene05195-v1.0-hybrid gene09048-v1.0-hybrid gene07721-v1.0-hybrid gene19014-v1.0-hybrid gene17068-v1.0-hybrid gene27715-v1.0-hybrid gene18460-v1.0-hybrid gene05539-v1.0-hybrid gene04210-v1.0-hybrid gene10904-v1.0-hybrid gene14695-v1.0-hybrid gene25669-v1.0-hybrid gene14244-v1.0-hybrid gene27997-v1.0-hybrid gene31573-v1.0-hybrid gene30814-v1.0-hybrid
gene05396-v1.0-hybrid gene29556-v1.0-hybrid gene00653-v1.0-hybrid gene09861-v1.0-hybrid gene02375-v1.0-hybrid gene09079-v1.0-hybrid gene35153-v1.0-hybrid gene02538-v1.0-hybrid gene15424-v1.0-hybrid gene23325-v1.0-hybrid gene23335-v1.0-hybrid gene19816-v1.0-hybrid gene31347-v1.0-hybrid gene08734-v1.0-hybrid gene07895-v1.0-hybrid gene22998-v1.0-hybrid gene21793-v1.0-hybrid gene05747-v1.0-hybrid gene27841-v1.0-hybrid gene28435-v1.0-hybrid gene16925-v1.0-hybrid gene30244-v1.0-hybrid gene07494-v1.0-hybrid gene31583-v1.0-hybrid gene31742-v1.0-hybrid
gene31159-v1.0-hybrid gene26198-v1.0-hybrid gene08726-v1.0-hybrid gene15237-v1.0-hybrid gene19549-v1.0-hybrid gene31305-v1.0-hybrid gene17137-v1.0-hybrid gene05017-v1.0-hybrid gene19519-v1.0-hybrid gene20627-v1.0-hybrid gene13765-v1.0-hybrid gene24942-v1.0-hybrid gene20722-v1.0-hybrid gene12033-v1.0-hybrid gene27304-v1.0-hybrid gene00900-v1.0-hybrid gene25410-v1.0-hybrid gene29923-v1.0-hybrid gene27860-v1.0-hybrid gene20093-v1.0-hybrid gene29575-v1.0-hybrid gene31290-v1.0-hybrid gene13333-v1.0-hybrid gene01694-v1.0-hybrid gene34199-v1.0-hybrid
gene04391-v1.0-hybrid gene07499-v1.0-hybrid gene12386-v1.0-hybrid gene14789-v1.0-hybrid gene14297-v1.0-hybrid gene18268-v1.0-hybrid gene26533-v1.0-hybrid gene02241-v1.0-hybrid gene19940-v1.0-hybrid gene16447-v1.0-hybrid gene29525-v1.0-hybrid gene19292-v1.0-hybrid gene01419-v1.0-hybrid gene00903-v1.0-hybrid gene11290-v1.0-hybrid gene15963-v1.0-hybrid gene29107-v1.0-hybrid gene18066-v1.0-hybrid gene30764-v1.0-hybrid gene09285-v1.0-hybrid gene08445-v1.0-hybrid gene20788-v1.0-hybrid gene27949-v1.0-hybrid gene19693-v1.0-hybrid gene07481-v1.0-hybrid
gene10138-v1.0-hybrid gene32527-v1.0-hybrid gene23872-v1.0-hybrid gene32374-v1.0-hybrid gene20976-v1.0-hybrid gene34370-v1.0-hybrid gene24163-v1.0-hybrid gene27861-v1.0-hybrid gene15192-v1.0-hybrid gene20687-v1.0-hybrid gene24785-v1.0-hybrid gene34049-v1.0-hybrid gene32459-v1.0-hybrid gene20449-v1.0-hybrid gene21066-v1.0-hybrid gene31243-v1.0-hybrid gene22766-v1.0-hybrid gene20058-v1.0-hybrid gene23050-v1.0-hybrid gene07774-v1.0-hybrid gene07956-v1.0-hybrid gene14481-v1.0-hybrid gene30501-v1.0-hybrid gene27294-v1.0-hybrid gene27685-v1.0-hybrid
gene29996-v1.0-hybrid gene23921-v1.0-hybrid gene09125-v1.0-hybrid gene23036-v1.0-hybrid gene14222-v1.0-hybrid gene30522-v1.0-hybrid gene16148-v1.0-hybrid gene31523-v1.0-hybrid gene22577-v1.0-hybrid gene13680-v1.0-hybrid gene30763-v1.0-hybrid gene27543-v1.0-hybrid gene22539-v1.0-hybrid gene15713-v1.0-hybrid gene06925-v1.0-hybrid gene13917-v1.0-hybrid gene10832-v1.0-hybrid gene14327-v1.0-hybrid gene31802-v1.0-hybrid gene01225-v1.0-hybrid gene06478-v1.0-hybrid gene23825-v1.0-hybrid gene00369-v1.0-hybrid gene03649-v1.0-hybrid gene13078-v1.0-hybrid
gene05060-v1.0-hybrid gene17464-v1.0-hybrid gene21749-v1.0-hybrid gene01425-v1.0-hybrid gene02310-v1.0-hybrid gene13793-v1.0-hybrid gene11841-v1.0-hybrid gene32366-v1.0-hybrid gene16124-v1.0-hybrid gene05606-v1.0-hybrid gene22924-v1.0-hybrid gene03353-v1.0-hybrid gene31212-v1.0-hybrid gene10457-v1.0-hybrid gene16777-v1.0-hybrid gene23283-v1.0-hybrid gene12397-v1.0-hybrid gene18743-v1.0-hybrid gene18984-v1.0-hybrid gene23458-v1.0-hybrid gene09185-v1.0-hybrid gene17631-v1.0-hybrid gene08195-v1.0-hybrid gene11472-v1.0-hybrid gene18666-v1.0-hybrid
gene10829-v1.0-hybrid gene29970-v1.0-hybrid gene32275-v1.0-hybrid gene03557-v1.0-hybrid gene31982-v1.0-hybrid gene11942-v1.0-hybrid gene27314-v1.0-hybrid gene10133-v1.0-hybrid gene16319-v1.0-hybrid gene16005-v1.0-hybrid gene22859-v1.0-hybrid gene29100-v1.0-hybrid gene29091-v1.0-hybrid gene22247-v1.0-hybrid gene14470-v1.0-hybrid gene06027-v1.0-hybrid gene03364-v1.0-hybrid gene27202-v1.0-hybrid gene31931-v1.0-hybrid gene00476-v1.0-hybrid gene26239-v1.0-hybrid gene13181-v1.0-hybrid gene01905-v1.0-hybrid gene17000-v1.0-hybrid gene25581-v1.0-hybrid
gene27512-v1.0-hybrid gene23427-v1.0-hybrid gene23111-v1.0-hybrid gene00601-v1.0-hybrid gene29222-v1.0-hybrid gene27334-v1.0-hybrid gene13953-v1.0-hybrid gene32341-v1.0-hybrid gene18882-v1.0-hybrid gene14270-v1.0-hybrid gene19115-v1.0-hybrid gene08594-v1.0-hybrid gene27789-v1.0-hybrid gene13085-v1.0-hybrid gene13996-v1.0-hybrid gene08987-v1.0-hybrid gene07910-v1.0-hybrid gene15983-v1.0-hybrid gene06449-v1.0-hybrid gene01890-v1.0-hybrid gene21912-v1.0-hybrid gene02023-v1.0-hybrid gene20571-v1.0-hybrid gene34835-v1.0-hybrid gene22578-v1.0-hybrid
gene10884-v1.0-hybrid gene00254-v1.0-hybrid gene04837-v1.0-hybrid gene17270-v1.0-hybrid gene12428-v1.0-hybrid gene31650-v1.0-hybrid gene14787-v1.0-hybrid gene20398-v1.0-hybrid gene19682-v1.0-hybrid gene30059-v1.0-hybrid gene21315-v1.0-hybrid gene32011-v1.0-hybrid gene11629-v1.0-hybrid gene01123-v1.0-hybrid gene25881-v1.0-hybrid gene05911-v1.0-hybrid gene00995-v1.0-hybrid gene20094-v1.0-hybrid gene07343-v1.0-hybrid gene19540-v1.0-hybrid gene02559-v1.0-hybrid gene12685-v1.0-hybrid gene35090-v1.0-hybrid gene32690-v1.0-hybrid gene26262-v1.0-hybrid
gene28419-v1.0-hybrid gene17375-v1.0-hybrid gene27622-v1.0-hybrid gene01895-v1.0-hybrid gene22202-v1.0-hybrid gene25172-v1.0-hybrid gene26602-v1.0-hybrid gene08238-v1.0-hybrid gene01944-v1.0-hybrid gene27989-v1.0-hybrid gene22291-v1.0-hybrid gene06514-v1.0-hybrid gene19626-v1.0-hybrid gene04812-v1.0-hybrid gene29019-v1.0-hybrid gene13685-v1.0-hybrid gene25231-v1.0-hybrid gene09862-v1.0-hybrid gene12695-v1.0-hybrid gene00943-v1.0-hybrid gene12250-v1.0-hybrid gene07561-v1.0-hybrid gene21486-v1.0-hybrid gene31945-v1.0-hybrid gene25466-v1.0-hybrid
gene06532-v1.0-hybrid gene18480-v1.0-hybrid gene07909-v1.0-hybrid gene31038-v1.0-hybrid gene24715-v1.0-hybrid gene24366-v1.0-hybrid gene13502-v1.0-hybrid gene10370-v1.0-hybrid gene12262-v1.0-hybrid gene01188-v1.0-hybrid gene21045-v1.0-hybrid gene11847-v1.0-hybrid gene21450-v1.0-hybrid gene22938-v1.0-hybrid gene28114-v1.0-hybrid gene16705-v1.0-hybrid gene01034-v1.0-hybrid gene30020-v1.0-hybrid gene33978-v1.0-hybrid gene12502-v1.0-hybrid gene04874-v1.0-hybrid gene22700-v1.0-hybrid gene23385-v1.0-hybrid gene03007-v1.0-hybrid gene20136-v1.0-hybrid
gene19797-v1.0-hybrid gene28836-v1.0-hybrid gene27303-v1.0-hybrid gene31741-v1.0-hybrid gene05328-v1.0-hybrid gene14723-v1.0-hybrid gene00332-v1.0-hybrid gene20533-v1.0-hybrid gene17518-v1.0-hybrid gene09481-v1.0-hybrid gene17737-v1.0-hybrid gene10631-v1.0-hybrid gene13093-v1.0-hybrid gene10100-v1.0-hybrid gene32392-v1.0-hybrid gene34100-v1.0-hybrid gene18231-v1.0-hybrid gene26536-v1.0-hybrid gene08365-v1.0-hybrid gene20669-v1.0-hybrid gene03200-v1.0-hybrid gene02123-v1.0-hybrid gene16671-v1.0-hybrid gene26014-v1.0-hybrid gene03187-v1.0-hybrid
gene13273-v1.0-hybrid gene06515-v1.0-hybrid gene23025-v1.0-hybrid gene07904-v1.0-hybrid gene25626-v1.0-hybrid gene24740-v1.0-hybrid gene07898-v1.0-hybrid gene31448-v1.0-hybrid gene13133-v1.0-hybrid gene26208-v1.0-hybrid gene18317-v1.0-hybrid gene18490-v1.0-hybrid gene30930-v1.0-hybrid gene05909-v1.0-hybrid gene02469-v1.0-hybrid gene29619-v1.0-hybrid gene34174-v1.0-hybrid gene23474-v1.0-hybrid gene03085-v1.0-hybrid gene03393-v1.0-hybrid gene27702-v1.0-hybrid gene20775-v1.0-hybrid gene08293-v1.0-hybrid gene27610-v1.0-hybrid gene25551-v1.0-hybrid
gene26449-v1.0-hybrid gene35065-v1.0-hybrid gene31079-v1.0-hybrid gene11176-v1.0-hybrid gene13325-v1.0-hybrid gene28592-v1.0-hybrid gene17684-v1.0-hybrid gene18140-v1.0-hybrid gene17332-v1.0-hybrid gene04228-v1.0-hybrid gene09930-v1.0-hybrid gene13618-v1.0-hybrid gene16165-v1.0-hybrid gene30429-v1.0-hybrid gene01686-v1.0-hybrid gene28690-v1.0-hybrid gene01181-v1.0-hybrid gene13937-v1.0-hybrid gene13223-v1.0-hybrid gene33917-v1.0-hybrid gene22009-v1.0-hybrid gene18823-v1.0-hybrid gene20367-v1.0-hybrid gene17821-v1.0-hybrid gene12711-v1.0-hybrid
gene22360-v1.0-hybrid gene29439-v1.0-hybrid gene28060-v1.0-hybrid gene27155-v1.0-hybrid gene20927-v1.0-hybrid gene34351-v1.0-hybrid gene00344-v1.0-hybrid gene24646-v1.0-hybrid gene02785-v1.0-hybrid gene02290-v1.0-hybrid gene09773-v1.0-hybrid gene28202-v1.0-hybrid gene14876-v1.0-hybrid gene13662-v1.0-hybrid gene23125-v1.0-hybrid gene12875-v1.0-hybrid gene24305-v1.0-hybrid gene09804-v1.0-hybrid gene28132-v1.0-hybrid gene01327-v1.0-hybrid gene11819-v1.0-hybrid gene30204-v1.0-hybrid gene17632-v1.0-hybrid gene14329-v1.0-hybrid gene08603-v1.0-hybrid
gene14053-v1.0-hybrid gene13215-v1.0-hybrid gene08836-v1.0-hybrid gene26591-v1.0-hybrid gene08460-v1.0-hybrid gene09929-v1.0-hybrid gene02044-v1.0-hybrid gene18290-v1.0-hybrid gene16300-v1.0-hybrid gene33413-v1.0-hybrid gene01182-v1.0-hybrid gene14052-v1.0-hybrid gene13558-v1.0-hybrid gene23024-v1.0-hybrid gene20882-v1.0-hybrid gene20820-v1.0-hybrid gene14997-v1.0-hybrid gene10714-v1.0-hybrid gene13794-v1.0-hybrid gene07724-v1.0-hybrid gene08187-v1.0-hybrid gene05798-v1.0-hybrid gene27916-v1.0-hybrid gene17806-v1.0-hybrid gene09018-v1.0-hybrid
gene20138-v1.0-hybrid gene03960-v1.0-hybrid gene07692-v1.0-hybrid gene29235-v1.0-hybrid gene21282-v1.0-hybrid gene27541-v1.0-hybrid gene20162-v1.0-hybrid gene30113-v1.0-hybrid gene00880-v1.0-hybrid gene02068-v1.0-hybrid gene10499-v1.0-hybrid gene25115-v1.0-hybrid gene24585-v1.0-hybrid gene24919-v1.0-hybrid gene16922-v1.0-hybrid gene22490-v1.0-hybrid gene30112-v1.0-hybrid gene01632-v1.0-hybrid gene31502-v1.0-hybrid gene13803-v1.0-hybrid gene05070-v1.0-hybrid gene06788-v1.0-hybrid gene01245-v1.0-hybrid gene27978-v1.0-hybrid gene28808-v1.0-hybrid
gene04798-v1.0-hybrid gene00368-v1.0-hybrid gene18711-v1.0-hybrid gene20343-v1.0-hybrid gene26162-v1.0-hybrid gene00993-v1.0-hybrid gene25760-v1.0-hybrid gene31756-v1.0-hybrid gene04350-v1.0-hybrid gene03375-v1.0-hybrid gene08110-v1.0-hybrid gene32508-v1.0-hybrid gene07799-v1.0-hybrid gene22454-v1.0-hybrid gene11051-v1.0-hybrid gene24591-v1.0-hybrid gene27456-v1.0-hybrid gene13001-v1.0-hybrid gene00130-v1.0-hybrid gene16339-v1.0-hybrid gene26461-v1.0-hybrid gene31256-v1.0-hybrid gene03881-v1.0-hybrid gene05316-v1.0-hybrid gene12171-v1.0-hybrid
gene16613-v1.0-hybrid gene30451-v1.0-hybrid gene26998-v1.0-hybrid gene14374-v1.0-hybrid gene21062-v1.0-hybrid gene20670-v1.0-hybrid gene14115-v1.0-hybrid gene30608-v1.0-hybrid gene01459-v1.0-hybrid gene29786-v1.0-hybrid gene23399-v1.0-hybrid gene04980-v1.0-hybrid gene28713-v1.0-hybrid gene18424-v1.0-hybrid gene01639-v1.0-hybrid gene20994-v1.0-hybrid gene29752-v1.0-hybrid gene05993-v1.0-hybrid gene07815-v1.0-hybrid gene06689-v1.0-hybrid gene16037-v1.0-hybrid gene05807-v1.0-hybrid gene11888-v1.0-hybrid gene18624-v1.0-hybrid gene23187-v1.0-hybrid
gene19003-v1.0-hybrid gene14846-v1.0-hybrid gene04288-v1.0-hybrid gene00224-v1.0-hybrid gene05538-v1.0-hybrid gene09371-v1.0-hybrid gene24348-v1.0-hybrid gene31401-v1.0-hybrid gene13164-v1.0-hybrid gene31896-v1.0-hybrid gene10752-v1.0-hybrid gene21325-v1.0-hybrid gene28152-v1.0-hybrid gene23751-v1.0-hybrid gene27434-v1.0-hybrid gene05971-v1.0-hybrid gene14448-v1.0-hybrid gene15635-v1.0-hybrid gene22381-v1.0-hybrid gene18990-v1.0-hybrid gene30720-v1.0-hybrid gene15786-v1.0-hybrid gene22828-v1.0-hybrid gene11491-v1.0-hybrid gene30851-v1.0-hybrid
gene24851-v1.0-hybrid gene27538-v1.0-hybrid gene09438-v1.0-hybrid gene31248-v1.0-hybrid gene27603-v1.0-hybrid gene05093-v1.0-hybrid gene21568-v1.0-hybrid gene01434-v1.0-hybrid gene18879-v1.0-hybrid gene06049-v1.0-hybrid gene22432-v1.0-hybrid gene11456-v1.0-hybrid gene08309-v1.0-hybrid gene11683-v1.0-hybrid gene22817-v1.0-hybrid gene20800-v1.0-hybrid gene12268-v1.0-hybrid gene01048-v1.0-hybrid gene09561-v1.0-hybrid gene11818-v1.0-hybrid gene06737-v1.0-hybrid gene18873-v1.0-hybrid gene30971-v1.0-hybrid gene23502-v1.0-hybrid gene22185-v1.0-hybrid
gene15846-v1.0-hybrid gene06165-v1.0-hybrid gene27714-v1.0-hybrid gene05750-v1.0-hybrid gene30247-v1.0-hybrid gene35214-v1.0-hybrid gene22820-v1.0-hybrid gene34213-v1.0-hybrid gene05955-v1.0-hybrid gene13474-v1.0-hybrid gene33920-v1.0-hybrid gene08510-v1.0-hybrid gene18760-v1.0-hybrid gene21805-v1.0-hybrid gene06780-v1.0-hybrid gene19602-v1.0-hybrid gene14322-v1.0-hybrid gene15885-v1.0-hybrid gene08671-v1.0-hybrid gene16670-v1.0-hybrid gene07794-v1.0-hybrid gene25336-v1.0-hybrid gene17509-v1.0-hybrid gene10180-v1.0-hybrid gene29832-v1.0-hybrid
gene19266-v1.0-hybrid gene29410-v1.0-hybrid gene13063-v1.0-hybrid gene14249-v1.0-hybrid gene14599-v1.0-hybrid gene17453-v1.0-hybrid gene06155-v1.0-hybrid gene11061-v1.0-hybrid gene20961-v1.0-hybrid gene05221-v1.0-hybrid gene22481-v1.0-hybrid gene10614-v1.0-hybrid gene16192-v1.0-hybrid gene22077-v1.0-hybrid gene16444-v1.0-hybrid gene27696-v1.0-hybrid gene30000-v1.0-hybrid gene03885-v1.0-hybrid gene20972-v1.0-hybrid gene07524-v1.0-hybrid gene12284-v1.0-hybrid gene22878-v1.0-hybrid gene27902-v1.0-hybrid gene31155-v1.0-hybrid gene08817-v1.0-hybrid
gene07628-v1.0-hybrid gene21876-v1.0-hybrid gene02038-v1.0-hybrid gene28223-v1.0-hybrid gene09350-v1.0-hybrid gene25733-v1.0-hybrid gene22606-v1.0-hybrid gene17067-v1.0-hybrid gene17692-v1.0-hybrid gene09903-v1.0-hybrid gene06736-v1.0-hybrid gene01480-v1.0-hybrid gene21967-v1.0-hybrid gene25424-v1.0-hybrid gene31633-v1.0-hybrid gene24761-v1.0-hybrid gene34341-v1.0-hybrid gene04454-v1.0-hybrid gene12524-v1.0-hybrid gene34478-v1.0-hybrid gene20960-v1.0-hybrid gene34559-v1.0-hybrid gene30369-v1.0-hybrid gene31249-v1.0-hybrid gene19228-v1.0-hybrid
gene15733-v1.0-hybrid gene19883-v1.0-hybrid gene14536-v1.0-hybrid gene24195-v1.0-hybrid gene23397-v1.0-hybrid gene29167-v1.0-hybrid gene10435-v1.0-hybrid gene17625-v1.0-hybrid gene26094-v1.0-hybrid gene08478-v1.0-hybrid gene01026-v1.0-hybrid gene31876-v1.0-hybrid gene34941-v1.0-hybrid gene30141-v1.0-hybrid gene32320-v1.0-hybrid gene34842-v1.0-hybrid gene03460-v1.0-hybrid gene31899-v1.0-hybrid gene30542-v1.0-hybrid gene04937-v1.0-hybrid gene31006-v1.0-hybrid gene22313-v1.0-hybrid gene13131-v1.0-hybrid gene00319-v1.0-hybrid gene23183-v1.0-hybrid
gene07870-v1.0-hybrid gene16400-v1.0-hybrid gene33922-v1.0-hybrid gene18098-v1.0-hybrid gene10618-v1.0-hybrid gene12018-v1.0-hybrid gene16996-v1.0-hybrid gene24281-v1.0-hybrid gene00324-v1.0-hybrid gene32528-v1.0-hybrid gene08109-v1.0-hybrid gene27233-v1.0-hybrid gene06453-v1.0-hybrid gene00942-v1.0-hybrid gene18693-v1.0-hybrid gene08053-v1.0-hybrid gene08392-v1.0-hybrid gene26267-v1.0-hybrid gene26240-v1.0-hybrid gene04192-v1.0-hybrid gene22352-v1.0-hybrid gene29061-v1.0-hybrid gene22742-v1.0-hybrid gene05348-v1.0-hybrid gene09249-v1.0-hybrid
gene23812-v1.0-hybrid gene09223-v1.0-hybrid gene01991-v1.0-hybrid gene26277-v1.0-hybrid gene30576-v1.0-hybrid gene21866-v1.0-hybrid gene31304-v1.0-hybrid gene22336-v1.0-hybrid gene01166-v1.0-hybrid gene24902-v1.0-hybrid gene24604-v1.0-hybrid gene00272-v1.0-hybrid gene23149-v1.0-hybrid gene07896-v1.0-hybrid gene09220-v1.0-hybrid gene13251-v1.0-hybrid gene27406-v1.0-hybrid gene26102-v1.0-hybrid gene05395-v1.0-hybrid gene08294-v1.0-hybrid gene28509-v1.0-hybrid gene24864-v1.0-hybrid gene02313-v1.0-hybrid gene13051-v1.0-hybrid gene04810-v1.0-hybrid
gene32369-v1.0-hybrid gene32092-v1.0-hybrid gene16960-v1.0-hybrid gene24064-v1.0-hybrid gene21007-v1.0-hybrid gene14035-v1.0-hybrid gene02312-v1.0-hybrid gene06742-v1.0-hybrid gene13938-v1.0-hybrid gene20939-v1.0-hybrid gene17401-v1.0-hybrid gene30381-v1.0-hybrid gene08870-v1.0-hybrid gene31817-v1.0-hybrid gene02085-v1.0-hybrid gene24322-v1.0-hybrid gene16933-v1.0-hybrid gene16851-v1.0-hybrid gene21314-v1.0-hybrid gene26896-v1.0-hybrid gene16686-v1.0-hybrid gene22249-v1.0-hybrid gene00982-v1.0-hybrid gene04405-v1.0-hybrid gene26224-v1.0-hybrid
gene07872-v1.0-hybrid gene02320-v1.0-hybrid gene26535-v1.0-hybrid gene11966-v1.0-hybrid gene24744-v1.0-hybrid gene22344-v1.0-hybrid gene09845-v1.0-hybrid gene22994-v1.0-hybrid gene02631-v1.0-hybrid gene32521-v1.0-hybrid gene26329-v1.0-hybrid gene15136-v1.0-hybrid gene31667-v1.0-hybrid gene10555-v1.0-hybrid gene13270-v1.0-hybrid gene21124-v1.0-hybrid gene03147-v1.0-hybrid gene08450-v1.0-hybrid gene27067-v1.0-hybrid gene11217-v1.0-hybrid gene27909-v1.0-hybrid gene17333-v1.0-hybrid gene34796-v1.0-hybrid gene08006-v1.0-hybrid gene16453-v1.0-hybrid
gene16038-v1.0-hybrid gene21078-v1.0-hybrid gene15855-v1.0-hybrid gene30862-v1.0-hybrid gene10459-v1.0-hybrid gene31568-v1.0-hybrid gene22085-v1.0-hybrid gene34977-v1.0-hybrid gene18294-v1.0-hybrid gene30538-v1.0-hybrid gene31681-v1.0-hybrid gene09296-v1.0-hybrid gene12461-v1.0-hybrid gene29087-v1.0-hybrid gene10434-v1.0-hybrid gene00297-v1.0-hybrid gene30883-v1.0-hybrid gene25478-v1.0-hybrid gene24925-v1.0-hybrid gene28669-v1.0-hybrid gene15103-v1.0-hybrid gene02606-v1.0-hybrid gene29835-v1.0-hybrid gene32138-v1.0-hybrid gene11330-v1.0-hybrid
gene03640-v1.0-hybrid gene17762-v1.0-hybrid gene19782-v1.0-hybrid gene30382-v1.0-hybrid gene04419-v1.0-hybrid gene06766-v1.0-hybrid gene26850-v1.0-hybrid gene28734-v1.0-hybrid gene15217-v1.0-hybrid gene30605-v1.0-hybrid gene04441-v1.0-hybrid gene29476-v1.0-hybrid gene07612-v1.0-hybrid gene34043-v1.0-hybrid gene27341-v1.0-hybrid gene06558-v1.0-hybrid gene03262-v1.0-hybrid gene16691-v1.0-hybrid gene11620-v1.0-hybrid gene22065-v1.0-hybrid gene10713-v1.0-hybrid gene05013-v1.0-hybrid gene06381-v1.0-hybrid gene29933-v1.0-hybrid gene30099-v1.0-hybrid
gene21053-v1.0-hybrid gene32540-v1.0-hybrid gene00460-v1.0-hybrid gene18141-v1.0-hybrid gene03153-v1.0-hybrid gene01105-v1.0-hybrid gene05467-v1.0-hybrid gene01261-v1.0-hybrid gene25446-v1.0-hybrid gene09227-v1.0-hybrid gene09294-v1.0-hybrid gene02135-v1.0-hybrid gene21528-v1.0-hybrid gene25165-v1.0-hybrid gene26914-v1.0-hybrid gene14958-v1.0-hybrid gene22115-v1.0-hybrid gene19847-v1.0-hybrid gene00283-v1.0-hybrid gene17113-v1.0-hybrid gene08451-v1.0-hybrid gene07428-v1.0-hybrid gene34157-v1.0-hybrid gene05161-v1.0-hybrid gene30699-v1.0-hybrid
gene32132-v1.0-hybrid gene32373-v1.0-hybrid gene12140-v1.0-hybrid gene29214-v1.0-hybrid gene15375-v1.0-hybrid gene10181-v1.0-hybrid gene28120-v1.0-hybrid gene24903-v1.0-hybrid gene34035-v1.0-hybrid gene32502-v1.0-hybrid gene10540-v1.0-hybrid gene27463-v1.0-hybrid gene18807-v1.0-hybrid gene34648-v1.0-hybrid gene34405-v1.0-hybrid gene11095-v1.0-hybrid gene13739-v1.0-hybrid gene30863-v1.0-hybrid gene05794-v1.0-hybrid gene22266-v1.0-hybrid gene15445-v1.0-hybrid gene19176-v1.0-hybrid gene32665-v1.0-hybrid gene33986-v1.0-hybrid gene14226-v1.0-hybrid
gene11909-v1.0-hybrid gene23179-v1.0-hybrid gene13649-v1.0-hybrid gene09893-v1.0-hybrid gene23209-v1.0-hybrid gene10222-v1.0-hybrid gene04881-v1.0-hybrid gene29005-v1.0-hybrid gene18944-v1.0-hybrid gene00739-v1.0-hybrid gene27269-v1.0-hybrid gene16055-v1.0-hybrid gene21001-v1.0-hybrid gene26646-v1.0-hybrid gene16039-v1.0-hybrid gene11817-v1.0-hybrid gene17901-v1.0-hybrid gene27627-v1.0-hybrid gene21061-v1.0-hybrid gene12785-v1.0-hybrid gene16235-v1.0-hybrid gene20079-v1.0-hybrid gene32165-v1.0-hybrid gene20896-v1.0-hybrid gene21079-v1.0-hybrid
gene26641-v1.0-hybrid gene01495-v1.0-hybrid gene25923-v1.0-hybrid gene22430-v1.0-hybrid gene04176-v1.0-hybrid gene18215-v1.0-hybrid gene31666-v1.0-hybrid gene31944-v1.0-hybrid gene14212-v1.0-hybrid gene19681-v1.0-hybrid gene18514-v1.0-hybrid gene14825-v1.0-hybrid gene05498-v1.0-hybrid gene24002-v1.0-hybrid gene28144-v1.0-hybrid gene19916-v1.0-hybrid gene01243-v1.0-hybrid gene08950-v1.0-hybrid gene09962-v1.0-hybrid gene05507-v1.0-hybrid gene05887-v1.0-hybrid gene19419-v1.0-hybrid gene34452-v1.0-hybrid gene34557-v1.0-hybrid gene04948-v1.0-hybrid
gene00926-v1.0-hybrid gene35050-v1.0-hybrid gene32324-v1.0-hybrid gene00337-v1.0-hybrid gene29593-v1.0-hybrid gene20299-v1.0-hybrid gene18572-v1.0-hybrid gene28131-v1.0-hybrid gene16782-v1.0-hybrid gene15622-v1.0-hybrid gene08954-v1.0-hybrid gene05816-v1.0-hybrid gene29227-v1.0-hybrid gene16718-v1.0-hybrid gene15712-v1.0-hybrid gene13811-v1.0-hybrid gene32436-v1.0-hybrid gene20507-v1.0-hybrid gene00597-v1.0-hybrid gene30721-v1.0-hybrid gene01016-v1.0-hybrid gene17268-v1.0-hybrid gene12625-v1.0-hybrid gene26042-v1.0-hybrid gene08738-v1.0-hybrid
gene09257-v1.0-hybrid gene04975-v1.0-hybrid gene04217-v1.0-hybrid gene22993-v1.0-hybrid gene25044-v1.0-hybrid gene26663-v1.0-hybrid gene25696-v1.0-hybrid gene10888-v1.0-hybrid gene29090-v1.0-hybrid gene13902-v1.0-hybrid gene12113-v1.0-hybrid gene27711-v1.0-hybrid gene10429-v1.0-hybrid gene14639-v1.0-hybrid gene06562-v1.0-hybrid gene23617-v1.0-hybrid gene06407-v1.0-hybrid gene13508-v1.0-hybrid gene07546-v1.0-hybrid gene30928-v1.0-hybrid gene18035-v1.0-hybrid gene35203-v1.0-hybrid gene08873-v1.0-hybrid gene16894-v1.0-hybrid gene31231-v1.0-hybrid
gene11883-v1.0-hybrid gene20930-v1.0-hybrid gene02112-v1.0-hybrid gene15661-v1.0-hybrid gene24724-v1.0-hybrid gene30775-v1.0-hybrid gene24021-v1.0-hybrid gene21627-v1.0-hybrid gene14122-v1.0-hybrid gene19481-v1.0-hybrid gene02355-v1.0-hybrid gene31223-v1.0-hybrid gene10408-v1.0-hybrid gene01017-v1.0-hybrid gene07957-v1.0-hybrid gene26485-v1.0-hybrid gene21828-v1.0-hybrid gene15017-v1.0-hybrid gene05016-v1.0-hybrid gene17664-v1.0-hybrid gene12218-v1.0-hybrid gene10794-v1.0-hybrid gene09248-v1.0-hybrid gene30734-v1.0-hybrid gene03772-v1.0-hybrid
gene23873-v1.0-hybrid gene24506-v1.0-hybrid gene30785-v1.0-hybrid gene20134-v1.0-hybrid gene30186-v1.0-hybrid gene15722-v1.0-hybrid gene20720-v1.0-hybrid gene23570-v1.0-hybrid gene04332-v1.0-hybrid gene13197-v1.0-hybrid gene09706-v1.0-hybrid gene05194-v1.0-hybrid gene22379-v1.0-hybrid gene31781-v1.0-hybrid gene06508-v1.0-hybrid gene08736-v1.0-hybrid gene07610-v1.0-hybrid gene25966-v1.0-hybrid gene30325-v1.0-hybrid gene28323-v1.0-hybrid gene13292-v1.0-hybrid gene11459-v1.0-hybrid gene32511-v1.0-hybrid gene01560-v1.0-hybrid gene14952-v1.0-hybrid
gene23339-v1.0-hybrid gene14633-v1.0-hybrid gene03162-v1.0-hybrid gene03632-v1.0-hybrid gene23566-v1.0-hybrid gene34883-v1.0-hybrid gene19865-v1.0-hybrid gene14558-v1.0-hybrid gene08028-v1.0-hybrid gene11437-v1.0-hybrid gene30888-v1.0-hybrid gene10602-v1.0-hybrid gene26531-v1.0-hybrid gene11328-v1.0-hybrid gene22034-v1.0-hybrid gene33989-v1.0-hybrid gene29299-v1.0-hybrid gene12611-v1.0-hybrid gene00361-v1.0-hybrid gene11199-v1.0-hybrid gene32446-v1.0-hybrid gene21859-v1.0-hybrid gene33948-v1.0-hybrid gene20357-v1.0-hybrid gene09295-v1.0-hybrid
gene33882-v1.0-hybrid gene30049-v1.0-hybrid gene30844-v1.0-hybrid gene28951-v1.0-hybrid gene10486-v1.0-hybrid
